Organism: Amycolatopsis japonica. Proteins placed by automatic annotation (unreviewed entries).

Sub-pathway: (S)-ureidoglycolate from allantoate (aminidohydrolase route)
Step 1 of 1: allantoicase (EC 3.5.3.4). Genes: alc (AJAP_09720, A0A075UL14)
  allantoate + H2O = (S)-ureidoglycolate + urea [RHEA:11016]

Pathway: (S)-allantoin degradation (nitrogen metabolism) in Amycolatopsis japonica.
